Tyrosine, Tryptophan, and Phenylalanine Metabolism in Actinoalloteichus hoggarensis DSM 45943
Subsystem of EMBL GEMs Actinoalloteichus hoggarensis DSM 45943, a genome-scale metabolic model of Actinoalloteichus hoggarensis DSM 45943. It holds 20 reactions and 21 genes.
The model file names no subsystems; reactions are grouped by the subsystem or pathway that their identifiers have in BiGG, VMH, KEGG or MetaCyc, so a group may be only a fragment of its pathway.

1. 3-deoxy-D-arabino-heptulosonate 7-phosphate synthetase, EC 2.5.1.54
   D-Erythrose 4-phosphate + H2O + Phosphoenolpyruvate -> 2-Dehydro-3-deoxy-D-arabino-heptonate 7-phosphate + Phosphate  (cytosol)
   Genes: WP_093940751.1 or WP_093943178.1

2. 3-dehydroquinate synthase, EC 4.2.3.4
   2-Dehydro-3-deoxy-D-arabino-heptonate 7-phosphate -> 3-Dehydroquinate + Phosphate  (cytosol)
   Genes: WP_093940367.1 or WP_093941352.1

3. 3-dehydroquinate dehydratase, irreversible, EC 4.2.1.10
   3-Dehydroquinate -> 3-Dehydroshikimate + H2O  (cytosol)
   Genes: WP_093941353.1 or WP_093944649.1

4. Shikimate dehydrogenase, EC 1.1.1.282
   3-Dehydroshikimate + H+ + NADPH <-> NADP+ + Shikimate  (cytosol)
   Genes: WP_093941342.1

5. Shikimate kinase, EC 2.7.1.71
   ATP + Shikimate -> ADP + H+ + Shikimate 5-phosphate  (cytosol)
   Genes: WP_093941350.1

6. 3-phosphoshikimate 1-carboxyvinyltransferase, EC 2.5.1.19
   Phosphoenolpyruvate + Shikimate 5-phosphate <-> 5-O-(1-Carboxyvinyl)-3-phosphoshikimate + Phosphate  (cytosol)
   Genes: WP_093943427.1

7. Chorismate synthase, EC 4.2.3.5
   5-O-(1-Carboxyvinyl)-3-phosphoshikimate -> Chorismate + Phosphate  (cytosol)
   Genes: WP_093941349.1

8. Anthranilate synthase, EC 4.1.3.27
   Chorismate + L-Glutamine -> Anthranilate + L-Glutamate + H+ + Pyruvate  (cytosol)
   Genes: WP_093944313.1

9. Anthranilate phosphoribosyltransferase, EC 2.4.2.18
   Anthranilate + 5-Phospho-alpha-D-ribose 1-diphosphate -> Diphosphate + N-(5-Phospho-D-ribosyl)anthranilate  (cytosol)
   Genes: WP_093943207.1

10. Phosphoribosylanthranilate isomerase (irreversible), EC 5.3.1.24
   N-(5-Phospho-D-ribosyl)anthranilate -> 1-(2-Carboxyphenylamino)-1-deoxy-D-ribulose 5-phosphate  (cytosol)
   Genes: WP_093941002.1

11. Indole-3-glycerol-phosphate synthase, EC 4.1.1.48
   1-(2-Carboxyphenylamino)-1-deoxy-D-ribulose 5-phosphate + H+ -> C'-(3-Indolyl)-glycerol 3-phosphate + CO2 + H2O  (cytosol)
   Genes: WP_093941018.1

12. Tryptophan synthase (indoleglycerol phosphate), EC 4.2.1.20
   C'-(3-Indolyl)-glycerol 3-phosphate + L-Serine -> Glyceraldehyde 3-phosphate + H2O + L-Tryptophan  (cytosol)
   Genes: WP_093941019.1 and WP_093941020.1

13. Tryptophan synthase (indoleglycerol phosphate), EC 4.2.1.20
   C'-(3-Indolyl)-glycerol 3-phosphate -> Glyceraldehyde 3-phosphate + Indole  (cytosol)
   Genes: WP_093941019.1 and WP_093941020.1

14. Tryptophan synthase (indole), EC 4.2.1.20
   Indole + L-Serine -> H2O + L-Tryptophan  (cytosol)
   Genes: WP_093941019.1 and WP_093941020.1

15. Phenylalanine transaminase, EC 2.6.1.9
   2-Oxoglutarate + L-Phenylalanine <-> L-Glutamate + Phenylpyruvate  (cytosol)
   Genes: WP_093939947.1 or WP_093940193.1 or WP_093944893.1

16. Tyrosine transaminase, EC 2.6.1.1, 2.6.1.5, 2.6.1.57
   2-Oxoglutarate + L-Tyrosine <-> 3-(4-Hydroxyphenyl)pyruvate + L-Glutamate  (cytosol)
   Genes: WP_093939947.1 or WP_093940193.1

17. Indolepyruvate ferredoxin oxidoreductase (phenylpyvurate)
   CoA + Phenylpyruvate + Ferredoxin (oxidized form 4:2) <-> CO2 + H+ + Phenylacetyl-CoA + Ferredoxin (reduced form 4:2)  (cytosol)

18. Chorismate mutase, EC 5.4.99.5
   Chorismate -> Prephenate  (cytosol)

19. Prephenate dehydrogenase, EC 1.3.1.12
   NAD+ + Prephenate -> 3-(4-Hydroxyphenyl)pyruvate + CO2 + NADH  (cytosol)
   Genes: WP_093939654.1

20. Prephenate dehydratase, EC 4.2.1.91
   H+ + Prephenate -> CO2 + H2O + Phenylpyruvate  (cytosol)
   Genes: WP_093939617.1

Genes: WP_093943207.1, WP_093944313.1, WP_093941349.1, WP_093940751.1, WP_093943178.1, WP_093940367.1, WP_093941352.1, WP_093941353.1, WP_093944649.1, WP_093941018.1, WP_093939947.1, WP_093940193.1, WP_093944893.1, WP_093939654.1, WP_093939617.1, WP_093941002.1, WP_093943427.1, WP_093941342.1, WP_093941350.1, WP_093941019.1, WP_093941020.1